Organism: Sulfurimonas crateris. Proteins placed by automatic annotation (unreviewed entries).

Sub-pathway: sulfite from sulfate
Step 1 of 3: sulfate adenylyltransferase (EC 2.7.7.4). Genes: cysD (FCU45_04790, A0A4U2Z8R2), cysN (FCU45_04785, A0A4U2ZA83), cysD (FCU45_01065, A0A4U2ZBS2), cysN (FCU45_01070, A0A4U2ZCS7)
  sulfate + ATP + H(+) = adenosine 5'-phosphosulfate + diphosphate [RHEA:18133]
Step 2 of 3: adenylyl-sulfate kinase (EC 2.7.1.25). Genes: cysC (FCU45_04775, A0A4U2Z6V4), cysC (FCU45_04780, A0A4U2Z8V5)
  adenosine 5'-phosphosulfate + ATP = 3'-phosphoadenylyl sulfate + ADP + H(+) [RHEA:24152]

Pathway: hydrogen sulfide biosynthesis (sulfur metabolism) in Sulfurimonas crateris.
